Isoleucine, leucine, valine biosynthesis in Paludibacter propionicigenes WB4

Genome GCF_000183135.1 (Bacteroidota); 9 of 11 orthologous groups present.

- IlvB, Acetolactate synthase large subunit (COG0028; EC 2.2.1.6): PALPR_RS00685 (WP_013443668.1, 566 aa)
  2 pyruvate + H(+) = (2S)-2-acetolactate + CO2
- IlvH, Acetolactate synthase small subunit (COG0440; EC 2.2.1.6): PALPR_RS00690 (WP_148226493.1, 183 aa)
  2 pyruvate + H(+) = (2S)-2-acetolactate + CO2
- IlvC, Ketol-acid reductoisomerase (COG0059; EC 1.1.1.86): PALPR_RS00700 (WP_013443671.1, 492 aa)
  (1) (2R)-2,3-dihydroxy-3-methylbutanoate + NADP(+) = (2S)-2-acetolactate + NADPH + H(+). (2) (2R,3R)-2,3-dihydroxy-3-methylpentanoate + NADP(+) = (S)-2-ethyl-2-hydroxy-3-oxobutanoate + NADPH + H(+)
- IlvD, Dihydroxyacid dehydratase (COG0129; EC 4.2.1.9): PALPR_RS00680 (WP_013443667.1, 610 aa)
  (2R)-2,3-dihydroxy-3-methylbutanoate = 3-methyl-2-oxobutanoate + H2O
- LeuA, Isopropylmalate synthase (COG0119; EC 2.3.3.13): PALPR_RS00270 (WP_041620083.1, 498 aa), PALPR_RS00290 (WP_013443587.1, 501 aa), PALPR_RS07180 (WP_013444949.1, 383 aa), PALPR_RS08380 (WP_013445191.1, 316 aa)
  3-methyl-2-oxobutanoate + acetyl-CoA + H2O = (2S)-2-isopropylmalate + CoA + H(+)
- LeuC, 3-isopropylmalate dehydratase large subunit (COG0065; EC 4.2.1.33): PALPR_RS00275 (WP_013443584.1, 463 aa)
  (2R,3S)-3-isopropylmalate = (2S)-2-isopropylmalate
- LeuD, 3-isopropylmalate dehydratase small subunit (COG0066; EC 4.2.1.33): PALPR_RS00285 (WP_013443586.1, 195 aa)
  (2R,3S)-3-isopropylmalate = (2S)-2-isopropylmalate
- IlvE, Branched-chain amino acid aminotransferase (COG0115; EC 2.6.1.42): PALPR_RS00265 (WP_013443582.1, 198 aa), PALPR_RS07555 (WP_013445026.1, 339 aa)
  L-leucine + 2-oxoglutarate = 4-methyl-2-oxopentanoate + L-glutamate
- AspB, Alanine aminotransferase (COG0436; EC 2.6.1.2): PALPR_RS03955 (WP_013444324.1, 408 aa), PALPR_RS05290 (WP_013444583.1, 399 aa), PALPR_RS05455 (WP_013444612.1, 407 aa), PALPR_RS06085 (WP_013444739.1, 384 aa), PALPR_RS07025 (WP_013444919.1, 433 aa), PALPR_RS07620 (WP_013445039.1, 393 aa), PALPR_RS12995 (WP_013446104.1, 397 aa)
  L-alanine + 2-oxoglutarate = pyruvate + L-glutamate
Not found in this genome: IlvA (COG1171), TyrB (COG1448)
